Protoheme biosynthesis in Fusarium denticulatum

Class: Porphyrin-containing compound metabolism. Proteins placed by automatic annotation (unreviewed entries).

Sub-pathway: protoheme from protoporphyrin-IX
Step 1 of 1: protoporphyrin ferrochelatase (EC 4.98.1.1). Genes: FDENT_11821 (A0A8H5TH94)
  heme b + 2 H(+) = protoporphyrin IX + Fe(2+) [RHEA:22584]
